Glycine biosynthesis in Rhodocyclus tenuis

Class: Amino-acid biosynthesis. Proteins placed by automatic annotation (unreviewed entries).

Sub-pathway: glycine from L-serine
Step 1 of 1: glycine hydroxymethyltransferase (EC 2.1.2.1). Genes: glyA (GGD90_001758, A0A840FZ36)
  (6R)-5,10-methylene-5,6,7,8-tetrahydrofolate + glycine + H2O = (6S)-5,6,7,8-tetrahydrofolate + L-serine [RHEA:15481]
